Pathway: Homologous recombination - Microbacterium arborescens
KEGG pathway mark03440
Organism: Microbacterium arborescens (Prokaryotes > Bacteria > Actinomycetota > Microbacterium)
Genes are placed on KEGG's reference pathway by orthology. The organism may not use every step.
Class: Genetic Information Processing > Replication and repair

Homologous recombination (HR) is essential for the accurate repair of DNA double-strand breaks (DSBs), potentially lethal lesions. HR takes place in the late S-G2 phase of the cell cycle and involves the generation of a single-stranded region of DNA, followed by strand invasion, formation of a Holliday junction, DNA synthesis using the intact strand as a template, branch migration and resolution. It is investigated that RecA/Rad51 family proteins play a central role. The breast cancer susceptibility protein Brca2 and the RecQ helicase BLM (Bloom syndrome mutated) are tumor suppressors that maintain genome integrity, at least in part, through HR.

[Genes]
- ssb (QUC20_07905): single-stranded DNA-binding protein [K03111]
- QUC20_15665: single-stranded DNA-binding protein [K03111]
- recF (QUC20_00020): DNA replication/repair protein RecF [K03629]
- recO (QUC20_06275): DNA repair protein RecO [K03584]
- recR (QUC20_04730): recombination mediator RecR [K06187]
- recA (QUC20_04965): recombinase RecA [K03553]
- polA (QUC20_08535): DNA polymerase I [K02335; EC 2.7.7.7]
- ruvA (QUC20_06730): Holliday junction branch migration protein RuvA [K03550]
- ruvB (QUC20_06735): Holliday junction branch migration DNA helicase RuvB [K03551; EC 5.6.2.4]
- ruvC (QUC20_06725): crossover junction endodeoxyribonuclease RuvC [K01159; EC 3.1.21.10]
- QUC20_07400: ATP-dependent DNA helicase RecG [K03655; EC 5.6.2.4]
- dnaE (QUC20_05905): DNA polymerase III subunit alpha [K02337; EC 2.7.7.7]
- dnaN (QUC20_00015): DNA polymerase III subunit beta [K02338; EC 2.7.7.7]
- QUC20_04725: DNA polymerase III subunit gamma and tau [K02343; EC 2.7.7.7]
- QUC20_08245: DNA polymerase III subunit delta [K02340; EC 2.7.7.7]
- QUC20_10905: DNA polymerase III subunit delta' [K02341; EC 2.7.7.7]
- QUC20_08330: 3'-5' exonuclease [K02342; EC 2.7.7.7]
- QUC20_09085: exonuclease domain-containing protein [K02342; EC 2.7.7.7]
- QUC20_08635: primosomal protein N' [K04066; EC 5.6.2.4]
